Chlorella Ohadii GEM (fayazsoleymani/c_ohadii_GEM): betalamic acid biosynthesis
Organism: Chlorella ohadii
3 reactions and 2 genes.

1. delta-carotene beta-cyclase (RXN1F-148), EC 5.5.1.19
   delta-carotene => alpha-carotene  (cytoplasm)
   Genes: KAI7844238.1

2. (25S)-3alpha,7alpha,12alpha-trihydroxy-5beta-cholestanoyl-CoA dehydrogenase;peroxisomal acyl-coenzyme A oxidase (RXN-9798)
   Acceptor + (25S)-3alpha,7alpha,12alpha-trihydroxy-5beta-cholestanoyl-CoA => (24E)-3alpha,7alpha,12alpha-trihydroxy-5beta-cholest-24-enoyl-CoA + Donor-H2  (peroxisome)
   Genes: KAI7839891.1

3. R08833 (RXN-8624)
   dopamine quinone + Donor-H2 => Acceptor + 2-descarboxy-cyclo-dopa + H+  (cytoplasm)

Genes: KAI7844238.1, KAI7839891.1